Organism: Daucus carota
Source: MapMan bin assignment (PLAZA 5.0)

Genes assigned to this bin (1):
- DCAR_006514

MapMan bin: Protein biosynthesis > organelle machinery > plastidial ribosome > small ribosomal subunit proteome > component psRPS6
Identifier: 17.7.2.2.6
Parent bin: Protein biosynthesis > organelle machinery > plastidial ribosome > small ribosomal subunit proteome
